Organism: Lonicera japonica
Source: MapMan bin assignment (PLAZA 5.0)

Genes assigned to this bin (3):
- Lj2C168T15
- Lj3C850T11
- Lj8A208T63

MapMan bin: Cell wall organisation > cellulose > cellulose modification > class-C endo-1,4-beta-glucanase
Identifier: 21.1.3.2
Parent bin: Cell wall organisation > cellulose > cellulose modification
